Organism: Lacinutrix 5H-3-7-4, genome GCF_000211855.2 (Bacteroidota); 4 of 11 orthologous groups of one pathway present.

- Gld, Glucose 1-dehydrogenase (COG2303; EC 1.1.5.9): LACAL_RS08170 (WP_013870253.1, 501 aa)
  a quinone + D-glucose = D-glucono-1,5-lactone + a quinol
- Gnl, Gluconolactonase (COG3386; EC 3.1.1.17): LACAL_RS13940 (WP_013871402.1, 359 aa)
  D-glucono-1,5-lactone + H2O = D-gluconate + H(+)
- Gad, Gluconate dehydratase (COG4948; EC 4.2.1.39): LACAL_RS11630 (WP_013870937.1, 344 aa)
  D-gluconate = 2-dehydro-3-deoxy-D-gluconate + H2O
- GarK, Glycerate 2-kinase (COG1929; EC 2.7.1.165): LACAL_RS07945 (WP_013870208.1, 374 aa)
  (R)-glycerate + ATP = (2R)-2-phosphoglycerate + ADP + H(+)
Not found in this genome: Gdh (COG1063), GntK (COG3265), GntF (COG1070), CutA (COG1529), CutB (COG1319), CutC (COG2080), GckA (COG2379)

Pathway or system: Non-phosphorylated Entner-Doudoroff pathway.
